Gpx8
Organism: Rattus norvegicus (translated from human by orthology)
Identifier: D3ZPW7

Regulation collected from pathway and interaction resources:
1. Binding partners, no direction known: Sftpc [HINT, HuRI, IntAct; PMID 33961781, 32296183]; Vamp5 [HINT, HuRI; PMID 30833792]